A KEGG organism pathway
Organism: Pantoea alfalfae (Prokaryotes > Bacteria > Enterobacteria > Pantoea)
Genes are placed on KEGG's reference pathway by orthology. The organism may not use every step.

## Reaction sequence 1
1) alpha-D-Glucose => alpha-D-Glucose 6-phosphate. ATP + alpha-D-Glucose <=> ADP + alpha-D-Glucose 6-phosphate (R01786, EC 2.7.1.2). Catalysed by glucokinase: glk (K6R05_05635).
2) alpha-D-Glucose 6-phosphate <=> D-Fructose 6-phosphate (R13199, EC 5.3.1.9). Catalysed by glucose-6-phosphate isomerase: pgi (K6R05_17465).
3) D-Fructose 6-phosphate => D-Fructose 1,6-bisphosphate. ATP + D-Fructose 6-phosphate <=> ADP + D-Fructose 1,6-bisphosphate (R00756, EC 2.7.1.11). Catalysed by 6-phosphofructokinase 1: pfkA (K6R05_00755), K6R05_09860.
4) D-Fructose 1,6-bisphosphate <=> Glycerone phosphate + D-Glyceraldehyde 3-phosphate (R01068, EC 4.1.2.13). Catalysed by fructose-bisphosphate aldolase, class II: fbaA (K6R05_03685), K6R05_09845.
5) Glycerone phosphate <=> D-Glyceraldehyde 3-phosphate. D-Glyceraldehyde 3-phosphate <=> Glycerone phosphate (R01015, EC 5.3.1.1). Catalysed by triosephosphate isomerase (TIM): tpiA (K6R05_00770).
6) D-Glyceraldehyde 3-phosphate <=> 3-Phospho-D-glyceroyl phosphate. D-Glyceraldehyde 3-phosphate + Orthophosphate + NAD+ <=> 3-Phospho-D-glyceroyl phosphate + NADH + H+ (R01061, EC 1.2.1.12). Catalysed by glyceraldehyde 3-phosphate dehydrogenase (phosphorylating): gapA (K6R05_08555).
7) 3-Phospho-D-glyceroyl phosphate <=> 3-Phospho-D-glycerate. ATP + 3-Phospho-D-glycerate <=> ADP + 3-Phospho-D-glyceroyl phosphate (R01512, EC 2.7.2.3). Catalysed by phosphoglycerate kinase: pgk (K6R05_03680).
8) 3-Phospho-D-glycerate <=> 2-Phospho-D-glycerate. 2-Phospho-D-glycerate <=> 3-Phospho-D-glycerate (R01518, EC 5.4.2.11). Catalysed by 2,3-bisphosphoglycerate-dependent phosphoglycerate mutase: gpmA (K6R05_13315); 2,3-bisphosphoglycerate-dependent phosphoglycerate mutase: gpmB (K6R05_15885).
9) 2-Phospho-D-glycerate <=> Phosphoenolpyruvate. 2-Phospho-D-glycerate <=> Phosphoenolpyruvate + H2O (R00658, EC 4.2.1.11). Catalysed by enolase 1/2/3: eno (K6R05_04155).
10) Phosphoenolpyruvate => Pyruvate. ATP + Pyruvate <=> ADP + Phosphoenolpyruvate (R00200, EC 2.7.1.40). Catalysed by pyruvate kinase: pyk (K6R05_08140), pykF (K6R05_10490).

## Reaction sequence 2
1) Oxaloacetate => Phosphoenolpyruvate. ATP + Oxaloacetate <=> ADP + Phosphoenolpyruvate + CO2 (R00341, EC 4.1.1.49). Catalysed by phosphoenolpyruvate carboxykinase (ATP): pckA (K6R05_01820).
2) Phosphoenolpyruvate <=> 2-Phospho-D-glycerate. Reaction R00658 (eno), as in step 9 of reaction sequence 1.
3) 2-Phospho-D-glycerate <=> 3-Phospho-D-glycerate. Reaction R01518 (gpmA, gpmB), as in step 8 of reaction sequence 1.
4) 3-Phospho-D-glycerate <=> 3-Phospho-D-glyceroyl phosphate. Reaction R01512 (pgk), as in step 7 of reaction sequence 1.
5) 3-Phospho-D-glyceroyl phosphate <=> D-Glyceraldehyde 3-phosphate. Reaction R01061 (gapA), as in step 6 of reaction sequence 1.
6) D-Glyceraldehyde 3-phosphate <=> Glycerone phosphate. Reaction R01015 (tpiA), as in step 5 of reaction sequence 1.
7) Glycerone phosphate + D-Glyceraldehyde 3-phosphate <=> D-Fructose 1,6-bisphosphate. Reaction R01068 (fbaA, K6R05_09845), as in step 4 of reaction sequence 1.
8) D-Fructose 1,6-bisphosphate => D-Fructose 6-phosphate. D-Fructose 1,6-bisphosphate + H2O <=> D-Fructose 6-phosphate + Orthophosphate (R00762, EC 3.1.3.11). Catalysed by fructose-1,6-bisphosphatase II: glpX (K6R05_00795); fructose-1,6-bisphosphatase I: fbp (K6R05_02775).

## Reaction sequence 3
1) Pyruvate + Thiamin diphosphate => 2-(alpha-Hydroxyethyl)thiamine diphosphate. Pyruvate + Thiamin diphosphate <=> 2-(alpha-Hydroxyethyl)thiamine diphosphate + CO2 (R00014, EC 1.2.4.1). Catalysed by pyruvate dehydrogenase E1 component: aceE (K6R05_15445).
2) 2-(alpha-Hydroxyethyl)thiamine diphosphate + Enzyme N6-(lipoyl)lysine <=> [Dihydrolipoyllysine-residue acetyltransferase] S-acetyldihydrolipoyllysine + Thiamin diphosphate (R03270, EC 1.2.4.1). Catalysed by pyruvate dehydrogenase E1 component: aceE.
3) [Dihydrolipoyllysine-residue acetyltransferase] S-acetyldihydrolipoyllysine <=> Acetyl-CoA + Enzyme N6-(dihydrolipoyl)lysine. Acetyl-CoA + Enzyme N6-(dihydrolipoyl)lysine <=> CoA + [Dihydrolipoyllysine-residue acetyltransferase] S-acetyldihydrolipoyllysine (R02569, EC 2.3.1.12). Catalysed by pyruvate dehydrogenase E2 component (dihydrolipoyllysine-residue acetyltransferase): aceF (K6R05_15440).
  Alternative to steps 1-3: Pyruvate => Acetyl-CoA. Pyruvate + CoA + NAD+ <=> Acetyl-CoA + CO2 + NADH + H+ (R00209, EC 1.2.1.104). Catalysed by pyruvate dehydrogenase E1 component: aceE; dihydrolipoyl dehydrogenase: lpdA (K6R05_15435); pyruvate dehydrogenase E2 component (dihydrolipoyllysine-residue acetyltransferase): aceF.
4) Enzyme N6-(dihydrolipoyl)lysine <=> Enzyme N6-(lipoyl)lysine. Enzyme N6-(dihydrolipoyl)lysine + NAD+ <=> Enzyme N6-(lipoyl)lysine + NADH + H+ (R07618, EC 1.8.1.4). Catalysed by dihydrolipoyl dehydrogenase: lpdA.

## Further reactions
  alpha-D-Glucose <=> beta-D-Glucose (R01602, EC 5.1.3.3). Catalysed by aldose 1-epimerase: galM (K6R05_13310).
  beta-D-Glucose => beta-D-Glucose 6-phosphate. ATP + beta-D-Glucose <=> ADP + beta-D-Glucose 6-phosphate (R01600, EC 2.7.1.2). Catalysed by glucokinase: glk.
  alpha-D-Glucose 6-phosphate <=> beta-D-Glucose 6-phosphate (R02739, EC 5.1.3.15, 5.3.1.9). Catalysed by glucose-6-phosphate 1-epimerase: K6R05_08550; glucose-6-phosphate isomerase: pgi.
  alpha-D-Glucose 6-phosphate <=> beta-D-Fructose 6-phosphate (R02740, EC 5.3.1.9). Catalysed by glucose-6-phosphate isomerase: pgi.
  Pyruvate <=> Phosphoenolpyruvate. ATP + Pyruvate + H2O <=> AMP + Phosphoenolpyruvate + Orthophosphate (R00199, EC 2.7.9.2). Catalysed by pyruvate, water dikinase: ppsA (K6R05_10555).
  Acetate => Acetyl-CoA. ATP + Acetate + CoA <=> AMP + Diphosphate + Acetyl-CoA (R00235, EC 6.2.1.1). Catalysed by acetyl-CoA synthetase: acs (K6R05_17210).
  Acetaldehyde <=> Acetate. Acetaldehyde + NAD+ + H2O <=> Acetate + NADH + H+ (R00710, EC 1.2.1.3). Catalysed by aldehyde dehydrogenase (NAD+): K6R05_07175.
  Acetaldehyde <=> Acetate. Acetaldehyde + NADP+ + H2O <=> Acetate + NADPH + H+ (R00711, EC 1.2.1.-). Catalysed by aldehyde dehydrogenase: K6R05_11185.
  Ethanol <=> Acetaldehyde. Ethanol + NADP+ <=> Acetaldehyde + NADPH + H+ (R00746, EC 1.1.1.2). Catalysed by alcohol/geraniol dehydrogenase (NADP+): K6R05_19680; alcohol dehydrogenase (NADP+): K6R05_17315, K6R05_20390.
  Ethanol <=> Acetaldehyde. Ethanol + NAD+ <=> Acetaldehyde + NADH + H+ (R00754, EC 1.1.1.1). Catalysed by S-(hydroxymethyl)glutathione dehydrogenase / alcohol dehydrogenase: K6R05_06405; acetaldehyde dehydrogenase / alcohol dehydrogenase: adhE (K6R05_08660); alcohol dehydrogenase, propanol-preferring: adhP (K6R05_08210).
  D-Glucose 1-phosphate => alpha-D-Glucose. D-Glucose 1-phosphate + H2O <=> alpha-D-Glucose + Orthophosphate (R00947, EC 3.1.3.10). Catalysed by glucose-1-phosphatase: agp (K6R05_12040); glucose-1-phosphatase: yihX (K6R05_00465).
  D-Glucose 1-phosphate <=> alpha-D-Glucose 6-phosphate (R00959, EC 5.4.2.2). Catalysed by phosphoglucomutase: pgm (K6R05_13545).
  D-Glucose => alpha-D-Glucose 6-phosphate. Protein N(pi)-phospho-L-histidine + D-Glucose <=> Protein histidine + alpha-D-Glucose 6-phosphate (R02738, EC 2.7.1.199). Catalysed by sugar PTS system EIIA component: crr (K6R05_05500); glucose PTS system EIICB or EIICBA component: ptsG (K6R05_11580); maltose/glucose PTS system EIICB component: K6R05_08935.
  Salicin => Salicin 6-phosphate. Protein N(pi)-phospho-L-histidine + Salicin <=> Protein histidine + Salicin 6-phosphate (R04394, EC 2.7.1.-). Catalysed by beta-glucoside (arbutin/salicin/cellobiose) PTS system EIICB component: ascF (K6R05_20360); sugar PTS system EIIA component: crr.
  Salicin 6-phosphate => beta-D-Glucose 6-phosphate. Salicin 6-phosphate + H2O <=> Salicyl alcohol + beta-D-Glucose 6-phosphate (R05134, EC 3.2.1.86). Catalysed by 6-phospho-beta-glucosidase: K6R05_03775, K6R05_03895, K6R05_20355, ascB (K6R05_20810).
  Arbutin => Arbutin 6-phosphate. Protein N(pi)-phospho-L-histidine + Arbutin <=> Protein histidine + Arbutin 6-phosphate (R05132, EC 2.7.1.-). Catalysed by beta-glucoside (arbutin/salicin/cellobiose) PTS system EIICB component: ascF; sugar PTS system EIIA component: crr.
  Arbutin 6-phosphate => beta-D-Glucose 6-phosphate. Arbutin 6-phosphate + H2O <=> Hydroquinone + beta-D-Glucose 6-phosphate (R05133, EC 3.2.1.86). Catalysed by 6-phospho-beta-glucosidase: K6R05_03775, K6R05_03895, K6R05_20355, ascB.
  Ethanol => Acetaldehyde. Ethanol + Ubiquinone <=> Acetaldehyde + Ubiquinol (R09479, EC 1.1.5.5). Catalysed by alcohol dehydrogenase (quinone), cytochrome c subunit: K6R05_17140.

Name of this pathway: Glycolysis / Gluconeogenesis - Pantoea alfalfae
KEGG pathway palf00010
Class: Metabolism > Carbohydrate metabolism

Glycolysis is the process of converting glucose into pyruvate and generating small amounts of ATP (energy) and NADH (reducing power). It is a central pathway that produces important precursor metabolites: six-carbon compounds of glucose-6P and fructose-6P and three-carbon compounds of glycerone-P, glyceraldehyde-3P, glycerate-3P, phosphoenolpyruvate, and pyruvate. Acetyl-CoA, another important precursor metabolite, is produced by oxidative decarboxylation of pyruvate. When the enzyme genes of this pathway are examined in completely sequenced genomes, the reaction steps of three-carbon compounds from glycerone-P to pyruvate form a conserved core module, which is found in almost all organisms and which sometimes contains operon structures in bacterial genomes. Gluconeogenesis is a synthesis pathway of glucose from noncarbohydrate precursors. It is essentially a reversal of glycolysis with minor variations of alternative paths.

## Modules complete in this genome
  Glycolysis, core module involving three-carbon compounds (M00002)
  Gluconeogenesis, oxaloacetate => fructose-6P (M00003)
  Glycolysis (Embden-Meyerhof pathway), glucose => pyruvate (M00001)
  Pyruvate oxidation, pyruvate => acetyl-CoA (M00307)
